Menaquinone biosynthesis in Pararhodobacter aggregans

Class: Quinol/quinone metabolism. Proteins placed by automatic annotation (unreviewed entries).

Sub-pathway: menaquinol from 1,4-dihydroxy-2-naphthoate
Step 2 of 2: demethylmenaquinone methyltransferase (EC 2.1.1.163); 2-methoxy-6-polyprenyl-1,4-benzoquinol methylase (EC 2.1.1.201). Genes: ubiE (DDE23_21205, A0A2T7ULN9)
  a 2-demethylmenaquinol + S-adenosyl-L-methionine = a menaquinol + S-adenosyl-L-homocysteine + H(+) [RHEA:42640]
  a 2-methoxy-6-(all-trans-polyprenyl)benzene-1,4-diol + S-adenosyl-L-methionine = a 5-methoxy-2-methyl-3-(all-trans-polyprenyl)benzene-1,4-diol + S-adenosyl-L-homocysteine + H(+) [RHEA:28286]

Not placed at a step:
Member: 1,4-dihydroxy-2-naphthoyl-CoA synthase (EC 4.1.3.36). Genes: badI (DDE23_19080, A0A2T7UMI7)
  2-succinylbenzoyl-CoA + H(+) = 1,4-dihydroxy-2-naphthoyl-CoA + H2O [RHEA:26562]
